Pathway: Kaposi sarcoma-associated herpesvirus infection - Peromyscus leucopus (white-footed mouse)
KEGG pathway pleu05167
Organism: Peromyscus leucopus (white-footed mouse) (Eukaryotes > Animals > Mammals > Rodents)
The steps and any description are KEGG's general ones. This genome's genes are matched to them by orthology.
Class: Human Diseases > Infectious disease: viral

Kaposi sarcoma-associated herpesvirus (KSHV), also known as human herpesvirus 8 (HHV-8), is the most recently identified human tumor virus, and is associated with the pathogenesis of Kaposi's sarcoma (KS), primary effusion lymphoma (PEL), and Multicentric Castleman's disease (MCD). Like all other herpesviruses, KSHV displays two modes of life cycle, latency and lytic replication, which are characterized by the patterns of viral gene expression. Genes expressed in latency (LANA, v-cyclin, v-FLIP, Kaposins A, B and C and viral miRNAs) are mainly thought to facilitate the establishment of life long latency in its host and survival against the host innate, and adaptive immune surveillance mechanisms. Among the viral proteins shown to be expressed during lytic replication are potent signaling molecules such as vGPCR, vIL6, vIRFs, vCCLs, K1 and K15, which have been implicated experimentally in the angiogenic and inflammatory phenotype observed in KS lesions. Several of these latent viral and lytic proteins are known to transform host cells, linking KSHV with the development of severe human malignancies.

[Interactions and regulation (reference wiring, genes placed by orthology)]
- Tlr3 activates Ticam1.
- Ticam1 activates Traf3/114697589 [TRAF3].
- Traf3/114697589 [TRAF3] activates the complex of Tbk1 + Ikbke.
- The complex of Tbk1 + Ikbke activates Irf7 and Irf3 by phosphorylation.
- Irf7 indirectly activates Irf7 and the complex of Irf7 + Irf3.
- Irf7 induces expression of 114685140 [IFNA] group (114685140 [IFNA], 114685141 [IFNA], 114685144 [IFNA], 114685147 [IFNA], 114685149 [IFNA], 114685150 [IFNA], 114685151 [IFNA], 114685152 [IFNA], 114685154 [IFNA], 114685155 [IFNA], 114688453 [IFNA], 114688454 [IFNA], 114688456 [IFNA], 114688459 [IFNA], 114688460 [IFNA], 114688461 [IFNA], 114688462 [IFNA], 114688463 [IFNA], 114689321 [IFNA], 114689322 [IFNA]).
- The complex of Irf7 + Irf3 activates Ep300/Crebbp.
- Ep300/Crebbp induces expression of Ifnb1.
- Irf3 indirectly activates Irf3.
- Irf3 activates Ep300/Crebbp.
- Ifnb1 group (Ifnb1, 114685140 [IFNA], 114685141 [IFNA], 114685144 [IFNA], 114685147 [IFNA], 114685149 [IFNA], 114685150 [IFNA], 114685151 [IFNA], 114685152 [IFNA], 114685154 [IFNA], 114685155 [IFNA], 114688453 [IFNA], 114688454 [IFNA], 114688456 [IFNA], 114688459 [IFNA], 114688460 [IFNA], 114688461 [IFNA], 114688462 [IFNA], 114688463 [IFNA], 114689321 [IFNA], 114689322 [IFNA]) activates Ifnar1/Ifnar2.
- Ifnar1/Ifnar2 activates Jak1 and Tyk2.
- Jak1 activates the complex of Stat2 + Stat1.
- The complex of Stat2 + Stat1 binds Irf9.
- Irf9 induces expression of Irf7 and Eif2ak2.
- Tyk2 activates the complex of Stat2 + Stat1.
- Fadd activates Casp8.
- Casp8 activates Bid.
- Bid activates Bax and Bak1.
- Bak1 indirectly activates 114689745 [CYC] group (114689745 [CYC], 114693819 [CYC], 114695408 [CYC], 114697928 [CYC], 114700813 [CYC], 114703574 [CYC], 114709020 [CYC], 114710287 [CYC]).
- 114689745 [CYC] group indirectly activates Bax.
- 114689745 [CYC] group activates Casp9.
- Casp9 activates Casp3.
- Mapk12 group (Mapk12, Mapk11, Mapk13, Mapk14) binds Map2k6 and Mapkapk2.
- Mapkapk2 inhibits Zfp36 by phosphorylation.
- Zfp36 indirectly activates Il6 and Csf2.
- Map2k6 binds Mapkapk2.
- Mapk12 group activates Mapkapk2 by phosphorylation.
- Tnfrsf1a activates Tradd.
- Tradd activates Traf2.
- Traf2 activates Chuk/Ikbkb/Ikbkg.
- Chuk/Ikbkb/Ikbkg phosphorylates Nfkbia.
- Nfkb1/Rela dissociates from Nfkbia.
- The complex of Atg14 + Pik3c3 + Becn1/Becn2 activates Map1lc3b/Map1lc3a/114704185 [MAP1LC].
- Atg3 activates Map1lc3b/Map1lc3a/114704185 [MAP1LC].
- Tp53 induces expression of Cdkn1a.
- Cdkn1a inhibits Cdk4/Cdk6.
- Cdk4/Cdk6 phosphorylates Rb1.
- Rb1 dissociates from E2f1/E2f2/E2f3.
- Gnb1 group (Gnb1, Gnb2, Gnb3, Gnb4, Gnb5, Gng2, Gng3, Gng4, Gng5, Gng7, Gng8, Gng10, Gng11, Gng14, Gng12, Gng13, Gngt1, Gngt2, 114687039 [GNG2], 114709086 [GNG5], 114688340 [GNG10]) activates Pik3cg/Pik3r5/Pik3r6 and Hras group (Hras, Kras, Nras, 114685127 [HRAS], 114688488 [HRAS], 114693493 [HRAS], 114696553 [HRAS]).
- Hras group activates Raf1.
- Raf1 activates Map2k1/Map2k2 by phosphorylation.
- Map2k1/Map2k2 activates Mapk1/Mapk3/114710523 [ERK] by phosphorylation.
- Mapk1/Mapk3/114710523 [ERK] activates Hif1a and Fos/Jun by phosphorylation.
- Hif1a induces expression of Vegfa, 114701719 [CXCL1_2_3]/114701735 [CXCL1_2_3]/114701736 [CXCL1_2_3] and Fgf2.
- Fos/Jun induces expression of Pdgfb, Vegfa, Angpt2, 114701719 [CXCL1_2_3]/114701735 [CXCL1_2_3]/114701736 [CXCL1_2_3] and Fgf2.
- Pik3cg/Pik3r5/Pik3r6 indirectly activates Prex1.
- Prex1 activates Rac1.
- Rac1 indirectly activates Mapk9/Mapk10/Mapk8.
- Mapk9/Mapk10/Mapk8 activates Nfkb1/Rela.
- Nfkb1/Rela induces expression of Il6, 114701719 [CXCL1_2_3]/114701735 [CXCL1_2_3]/114701736 [CXCL1_2_3] and Fgf2.
- Syk activates Hras group, Pik3cd group (Pik3cd, Pik3cb, Pik3ca, Pik3r2, Pik3r1, Pik3r3) and Plcg2.
- Pik3cd group activates Phosphatidylinositol-3,4,5-trisphosphate.
- Phosphatidylinositol-3,4,5-trisphosphate activates Akt2/Akt3/Akt1.
- Akt2/Akt3/Akt1 indirectly activates Mtor.
- Akt2/Akt3/Akt1 activates Chuk/Ikbkb/Ikbkg by phosphorylation.
- Nfkbia dissociates from Nfkb1/Rela.
- Plcg2 activates D-myo-Inositol 1,4,5-trisphosphate and Diacylglycerol.
- D-myo-Inositol 1,4,5-trisphosphate activates Itpr1/Itpr2/Itpr3.
- Itpr1/Itpr2/Itpr3 activates Calcium cation.
- Calcium cation activates Calm3 group (Calm3, Calml4, Calm1, Calml6, Calml3, Calm2, 114708768 [CALM]).
- Calm3 group binds Ppp3ca group (Ppp3ca, Ppp3cc, Ppp3cb, Ppp3r2, Ppp3r1, 114698806 [PPP3C]).
- Ppp3ca group activates Nfatc1 group (Nfatc1, Nfatc2, Nfatc3, Nfatc4) by dephosphorylation.
- Nfatc1 group induces expression of Rcan1, 114701719 [CXCL1_2_3]/114701735 [CXCL1_2_3]/114701736 [CXCL1_2_3] and Fgf2.
- Plcg1 activates D-myo-Inositol 1,4,5-trisphosphate and Diacylglycerol.
- Map2k4/Map2k7 activates Mapk9/Mapk10/Mapk8.
- Mapk9/Mapk10/Mapk8 activates Fos/Jun by phosphorylation.
- Il6st activates Jak2.
- Jak2 activates Stat3.
- Gsk3b inhibits Ctnnb1 by phosphorylation.
- Ctnnb1 activates Tcf7 group (Tcf7, Tcf7l1, Tcf7l2, Lef1).
- Tcf7 group induces expression of Jun, Creb1, Ccnd1 and Myc.

[Genes]
- Nfatc3 (114681035): nuclear factor of activated T-cells, cytoplasmic 3 isoform X1 [K17333]
- Tradd (114681076): tumor necrosis factor receptor type 1-associated DEATH domain protein [K03171]
- Gng13 (114681254): guanine nucleotide-binding protein G(I)/G(S)/G(O) subunit gamma-13 [K04547]
- Ctnnb1 (114681270): catenin beta-1 isoform X1 [K02105]
- Ccr8 (114681285): C-C chemokine receptor type 8 isoform X1 [K04183]
- Gng8 (114681403): guanine nucleotide-binding protein G(I)/G(S)/G(O) subunit gamma-8 [K04544]
- Calm3 (114681418): calmodulin-3 [K02183]
- Mapk9 (114681520): mitogen-activated protein kinase 9 isoform X1 [K04440; EC 2.7.11.24]
- Akt2 (114681524): RAC-beta serine/threonine-protein kinase isoform X1 [K04456; EC 2.7.11.1]
- Tcf7l1 (114681591): transcription factor 7-like 1 isoform X1 [K04490]
- Stat2 (114681747): signal transducer and activator of transcription 2 [K11221]
- Src (114681835): proto-oncogene tyrosine-protein kinase Src isoform X1 [K05704; EC 2.7.10.2]
- Rela (114682099): transcription factor p65 [K04735]
- Gng10 (114682519): guanine nucleotide-binding protein G(I)/G(S)/G(O) subunit gamma-10 [K04545]
- 114682640: class I histocompatibility antigen, Gogo-A*0501 alpha chain-like [K06751]
- 114682644: H-2 class I histocompatibility antigen, Q10 alpha chain-like [K06751]
- 114682645: H-2 class I histocompatibility antigen, Q10 alpha chain-like isoform X1 [K06751]
- 114682649: HLA class I histocompatibility antigen, alpha chain F-like isoform X3 [K06751]
- 114682653: class I histocompatibility antigen, Gogo-B*0103 alpha chain-like [K06751]
- 114682654: HLA class I histocompatibility antigen, alpha chain F-like [K06751]
- 114682655: HLA class I histocompatibility antigen, alpha chain G [K06751]
- 114682656: popy Class I histocompatibility antigen, A-1 alpha chain-like isoform X1 [K06751]
- 114682666: class I histocompatibility antigen, Non-RT1.A alpha-1 chain-like isoform X1 [K06751]
- 114682671: class I histocompatibility antigen, Gogo-A*0201 alpha chain-like [K06751]
- 114682672: patr class I histocompatibility antigen, CH28 alpha chain-like [K06751]
- 114682673: H-2 class I histocompatibility antigen, Q10 alpha chain-like [K06751]
- 114682677: class I histocompatibility antigen, Non-RT1.A alpha-1 chain-like [K06751]
- 114682685: patr class I histocompatibility antigen, A-126 alpha chain isoform X1 [K06751]
- 114682688: saoe class I histocompatibility antigen, A alpha chain-like [K06751]
- Mapk1 (114682732): mitogen-activated protein kinase 1 [K04371; EC 2.7.11.24]
- Stat3 (114682786): signal transducer and activator of transcription 3 isoform X1 [K04692]
- Becn1 (114682800): beclin-1 isoform X1 [K08334]
- Lef1 (114682816): lymphoid enhancer-binding factor 1 isoform X1 [K04492]
- Uba52 (114682888): ubiquitin-60S ribosomal protein L40 [K02927]
- Ubb (114682947): LOW QUALITY PROTEIN: polyubiquitin-B [K08770]
- Tcf7 (114683055): transcription factor 7 isoform X2 [K02620]
- Nfkb1 (114683205): nuclear factor NF-kappa-B p105 subunit [K02580]
- Ppp3ca (114683255): serine/threonine-protein phosphatase 2B catalytic subunit alpha isoform isoform X1 [K04348; EC 3.1.3.16]
- Gng3 (114683622): guanine nucleotide-binding protein G(I)/G(S)/G(O) subunit gamma-3 [K04540]
- Hif1a (114683746): hypoxia-inducible factor 1-alpha isoform X1 [K08268]
- Pik3cd (114684032): LOW QUALITY PROTEIN: phosphatidylinositol 4,5-bisphosphate 3-kinase catalytic subunit delta isoform [K00922; EC 2.7.1.153]
- Nfatc2 (114684433): nuclear factor of activated T-cells, cytoplasmic 2 isoform X1 [K17332]
- Bax (114684640): apoptosis regulator BAX isoform X1 [K02159]
- Zfp36 (114684653): mRNA decay activator protein ZFP36 [K15308]
- Ticam1 (114685101): LOW QUALITY PROTEIN: TIR domain-containing adapter molecule 1 [K05842]
- 114685127: GTPase HRas-like [K02833]
- Ifnb1 (114685139): interferon beta [K05415]
- 114685140: interferon alpha-12-like [K05414]
- 114685141: interferon alpha-12-like [K05414]
- 114685144: interferon alpha-12-like [K05414]
- 114685147: interferon alpha-12-like [K05414]
- 114685149: interferon alpha-12-like [K05414]
- 114685150: interferon alpha-12-like [K05414]
- 114685151: interferon alpha-12-like [K05414]
- 114685152: interferon alpha-12-like [K05414]
- 114685154: interferon alpha-12-like [K05414]
- 114685155: interferon alpha-12-like [K05414]
- Gng4 (114685202): guanine nucleotide-binding protein G(I)/G(S)/G(O) subunit gamma-4 [K04541]
- Ccr3 (114685947): C-C chemokine receptor type 3 [K04178]
- 114685948: C-C chemokine receptor type 1 [K04176]
- Ccr1 (114685951): C-C chemokine receptor type 1 [K04176]
- Map2k7 (114686066): LOW QUALITY PROTEIN: dual specificity mitogen-activated protein kinase kinase 7 [K04431; EC 2.7.12.2]
- 114686090: interferon gamma receptor 1 [K05132]
- 114686366: H-2 class I histocompatibility antigen, Q10 alpha chain-like isoform X10 [K06751]
- C3 (114686534): complement C3 isoform X1 [K03990]
- Ppp3r2 (114686570): calcineurin subunit B type 2 [K06268]
- Gng2 (114686598): guanine nucleotide-binding protein G(I)/G(S)/G(O) subunit gamma-2 [K07826]
- Gnb2 (114686769): guanine nucleotide-binding protein G(I)/G(S)/G(T) subunit beta-2 [K04537]
- 114687018: H-2 class I histocompatibility antigen, Q10 alpha chain-like isoform X1 [K06751]
- 114687019: H-2 class I histocompatibility antigen, D-37 alpha chain-like [K06751]
- 114687020: H-2 class I histocompatibility antigen, Q10 alpha chain-like isoform X1 [K06751]
- 114687039: guanine nucleotide-binding protein G(I)/G(S)/G(O) subunit gamma-2-like [K07826]
- Irf3 (114687156): interferon regulatory factor 3 isoform X1 [K05411]
- Gng14 (114687652): putative guanine nucleotide-binding protein G(I)/G(S)/G(O) subunit gamma-14 [K04347]
- Cd86 (114687676): T-lymphocyte activation antigen CD86 isoform X1 [K05413]
- 114687933: H-2 class I histocompatibility antigen, Q10 alpha chain-like isoform X1 [K06751]
- 114687935: RT1 class I histocompatibility antigen, AA alpha chain-like isoform X1 [K06751]
- Map2k2 (114688121): dual specificity mitogen-activated protein kinase kinase 2 [K04369; EC 2.7.12.2]
- Cdk6 (114688249): cyclin-dependent kinase 6 [K02091; EC 2.7.11.22]
- Gng7 (114688303): guanine nucleotide-binding protein G(I)/G(S)/G(O) subunit gamma-7 [K04543]
- 114688340: guanine nucleotide-binding protein G(I)/G(S)/G(O) subunit gamma-10 [K04545]
- 114688453: interferon alpha-12-like [K05414]
- 114688454: interferon alpha-12-like [K05414]
- 114688456: interferon alpha-12-like [K05414]
- 114688459: interferon alpha-13-like [K05414]
- 114688460: interferon alpha-12-like [K05414]
- 114688461: interferon alpha-12-like [K05414]
- 114688462: interferon alpha-12-like [K05414]
- 114688463: interferon alpha-12-like [K05414]
- 114688482: H-2 class I histocompatibility antigen, Q10 alpha chain-like [K06751]
- 114688488: GTPase HRas-like [K02833]
- 114688490: class I histocompatibility antigen, Gogo-OKO alpha chain-like [K06751]
- 114688492: patr class I histocompatibility antigen, A-126 alpha chain-like [K06751]
- 114688790: H-2 class I histocompatibility antigen, Q10 alpha chain-like isoform X1 [K06751]
- 114688816: LOW QUALITY PROTEIN: H-2 class I histocompatibility antigen, K-B alpha chain-like [K06751]
- 114688817: H-2 class I histocompatibility antigen, alpha chain-like isoform X1 [K06751]
- Pik3r2 (114688966): phosphatidylinositol 3-kinase regulatory subunit beta isoform X1 [K02649]
- 114689321: interferon alpha-13-like [K05414]
- 114689322: interferon alpha-12-like [K05414]
- Syk (114689480): tyrosine-protein kinase SYK isoform X1 [K05855; EC 2.7.10.2]
- Raf1 (114689636): RAF proto-oncogene serine/threonine-protein kinase isoform X1 [K04366; EC 2.7.11.1]
- 114689745: cytochrome c [K08738]
- Il6 (114689756): interleukin-6 [K05405]
- Gnb5 (114690390): guanine nucleotide-binding protein subunit beta-5 [K04539]
- Map2k6 (114690458): dual specificity mitogen-activated protein kinase kinase 6 isoform X1 [K04433; EC 2.7.12.2]
- Becn2 (114690605): beclin-2 [K08334]
- Akt3 (114690660): RAC-gamma serine/threonine-protein kinase isoform X1 [K04456; EC 2.7.11.1]
- Map2k1 (114691497): dual specificity mitogen-activated protein kinase kinase 1 isoform X2 [K04368; EC 2.7.12.2]
- Calml4 (114691640): calmodulin-like protein 4 isoform X2 [K02183]
- Pik3c3 (114691662): phosphatidylinositol 3-kinase catalytic subunit type 3 [K00914; EC 2.7.1.137]
- Mapk10 (114691777): mitogen-activated protein kinase 10 isoform X1 [K04440; EC 2.7.11.24]
- Itpr1 (114691978): inositol 1,4,5-trisphosphate receptor type 1 isoform X1 [K04958]
- Plcg1 (114692579): 1-phosphatidylinositol 4,5-bisphosphate phosphodiesterase gamma-1 [K01116; EC 3.1.4.11]
- Prex1 (114692651): phosphatidylinositol 3,4,5-trisphosphate-dependent Rac exchanger 1 protein [K12365]
- Traf2 (114692795): TNF receptor-associated factor 2 isoform X1 [K03173; EC 2.3.2.27]
- Gngt2 (114692919): guanine nucleotide-binding protein G(I)/G(S)/G(O) subunit gamma-T2 [K04549]
- Mapk12 (114693019): mitogen-activated protein kinase 12 [K04441; EC 2.7.11.24]
- Mapk11 (114693020): mitogen-activated protein kinase 11 isoform X5 [K04441; EC 2.7.11.24]
- Map2k4 (114693118): dual specificity mitogen-activated protein kinase kinase 4 isoform X1 [K04430; EC 2.7.12.2]
- Pik3r5 (114693143): phosphoinositide 3-kinase regulatory subunit 5 isoform X1 [K21290]
- Pik3r6 (114693144): phosphoinositide 3-kinase regulatory subunit 6 isoform X2 [K21290]
- Tp53 (114693171): cellular tumor antigen p53 [K04451]
- Tbk1 (114693293): serine/threonine-protein kinase TBK1 [K05410; EC 2.7.11.10]
- Nfkbia (114693378): NF-kappa-B inhibitor alpha [K04734]
- Gng11 (114693442): guanine nucleotide-binding protein G(I)/G(S)/G(O) subunit gamma-11 [K04546]
- 114693493: GTPase HRas-like [K02833]
- Gngt1 (114693495): guanine nucleotide-binding protein G(T) subunit gamma-T1 [K04548]
- Pik3cb (114693559): phosphatidylinositol 4,5-bisphosphate 3-kinase catalytic subunit beta isoform [K00922; EC 2.7.1.153]
- Hras (114693595): GTPase HRas isoform X1 [K02833]
- Irf7 (114693632): interferon regulatory factor 7 isoform X1 [K09447]
- Jak1 (114693732): LOW QUALITY PROTEIN: tyrosine-protein kinase JAK1 [K11217; EC 2.7.10.2]
- Jun (114693768): transcription factor AP-1 [K04448]
- Casp3 (114693817): caspase-3 isoform X1 [K02187; EC 3.4.22.56]
- 114693819: cytochrome c [K08738]
- Pdgfb (114694276): platelet-derived growth factor subunit B isoform X1 [K17386]
- Ep300 (114694299): histone acetyltransferase p300 isoform X1 [K04498; EC 2.3.1.48]
- Fadd (114694438): FAS-associated death domain protein [K02373]
- Ccnd1 (114694498): G1/S-specific cyclin-D1 isoform X2 [K04503]
- Nfatc1 (114694913): nuclear factor of activated T-cells, cytoplasmic 1 isoform X1 [K04446]
- Atg3 (114694958): ubiquitin-like-conjugating enzyme ATG3 isoform X2 [K08343]
- 114694962: cell surface glycoprotein CD200 receptor [K21668]
- 114695009: cell surface glycoprotein CD200 receptor [K21668]
- 114695010: cell surface glycoprotein CD200 receptor [K21668]
- Icam1 (114695207): intercellular adhesion molecule 1 isoform X1 [K06490]
- Tyk2 (114695212): non-receptor tyrosine-protein kinase TYK2 isoform X1 [K11219; EC 2.7.10.2]
- Pik3ca (114695335): phosphatidylinositol 4,5-bisphosphate 3-kinase catalytic subunit alpha isoform [K00922; EC 2.7.1.153]
- Gnb4 (114695341): guanine nucleotide-binding protein subunit beta-4 [K04538]
- 114695408: cytochrome c [K08738]
- Eif2ak2 (114695816): interferon-induced, double-stranded RNA-activated protein kinase [K16195; EC 2.7.11.1]
- Atg14 (114696032): beclin 1-associated autophagy-related key regulator [K17889]
- 114696553: GTPase HRas-like [K02833]
- Ptgs2 (114696775): prostaglandin G/H synthase 2 [K11987; EC 1.14.99.1]
- Tcf7l2 (114697060): transcription factor 7-like 2 isoform X1 [K04491]
- E2f2 (114697224): transcription factor E2F2 isoform X1 [K09389]
- Plcg2 (114697457): 1-phosphatidylinositol 4,5-bisphosphate phosphodiesterase gamma-2 [K05859; EC 3.1.4.11]
- 114697589: TNF receptor-associated factor 3 [K03174]
- 114697928: cytochrome c [K08738]
- Fos (114698038): proto-oncogene c-Fos [K04379]
- Mapkapk2 (114698053): MAP kinase-activated protein kinase 2 [K04443; EC 2.7.11.1]
- Ikbke (114698057): inhibitor of nuclear factor kappa-B kinase subunit epsilon isoform X2 [K07211; EC 2.7.11.10]
- Gng5 (114698273): guanine nucleotide-binding protein G(I)/G(S)/G(O) subunit gamma-5 [K04542]
- Rcan1 (114698418): calcipressin-1 isoform X1 [K17901]
- Ifnar1 (114698435): interferon alpha/beta receptor 1 isoform X1 [K05130]
- Ifnar2 (114698437): LOW QUALITY PROTEIN: interferon alpha/beta receptor 2 [K05131]
- Nras (114698582): GTPase NRas [K07828]
- Ppp3cc (114698768): serine/threonine-protein phosphatase 2B catalytic subunit gamma isoform [K04348; EC 3.1.3.16]
- Rb1 (114698792): retinoblastoma-associated protein isoform X1 [K06618]
- 114698806: serine/threonine-protein phosphatase 2B catalytic subunit [K04348; EC 3.1.3.16]
- Mapk8 (114699348): mitogen-activated protein kinase 8 isoform X1 [K04440; EC 2.7.11.24]
- Ppp3cb (114700198): serine/threonine-protein phosphatase 2B catalytic subunit beta isoform isoform X1 [K04348; EC 3.1.3.16]
- Csf2 (114700391): granulocyte-macrophage colony-stimulating factor [K05427]
- Bid (114700736): BH3-interacting domain death agonist [K04726]
- 114700813: cytochrome c [K08738]
- Casp9 (114700859): caspase-9 isoform X1 [K04399; EC 3.4.22.62]
- Gng12 (114700920): guanine nucleotide-binding protein G(I)/G(S)/G(O) subunit gamma-12 [K04347]
- Map1lc3b (114700956): microtubule-associated proteins 1A/1B light chain 3B [K10435]
- E2f3 (114701050): transcription factor E2F3 isoform X1 [K06620]
- Tlr3 (114701168): toll-like receptor 3 isoform X2 [K05401]
- Gsk3b (114701479): glycogen synthase kinase-3 beta isoform X1 [K03083; EC 2.7.11.26]
- 114701719: C-X-C motif chemokine 3-like [K05505]
- 114701735: C-X-C motif chemokine 2-like [K05505]
- 114701736: growth-regulated alpha protein [K05505]
- Angpt2 (114701876): angiopoietin-2 [K05466]
- Myc (114701991): myc proto-oncogene protein [K04377]
- Akt1 (114703046): RAC-alpha serine/threonine-protein kinase [K04456; EC 2.7.11.1]
- Traf3 (114703073): TNF receptor-associated factor 3 isoform X1 [K03174]
- 114703139: ubiquitin-like [K02977]
- 114703574: cytochrome c [K08738]
- Il6st (114703579): LOW QUALITY PROTEIN: interleukin-6 receptor subunit beta [K05060]
- Pik3r1 (114703850): phosphatidylinositol 3-kinase regulatory subunit alpha isoform X1 [K02649]
- 114704185: microtubule-associated protein 1 light chain [K10435]
- Mapk3 (114704332): mitogen-activated protein kinase 3 [K04371; EC 2.7.11.24]
- Casp8 (114704437): caspase-8 [K04398; EC 3.4.22.61]
- Cdk4 (114704814): cyclin-dependent kinase 4 [K02089; EC 2.7.11.22]
- Calm1 (114705020): calmodulin-1 [K02183]
- Stat1 (114705035): signal transducer and activator of transcription 1-alpha/beta [K11220]
- Creb1 (114705057): cyclic AMP-responsive element-binding protein 1 isoform X1 [K05870]
- Vegfa (114705300): vascular endothelial growth factor A isoform X1 [K05448]
- Ppp3r1 (114705519): calcineurin subunit B type 1 isoform X2 [K06268]
- Hck (114705554): tyrosine-protein kinase HCK [K08893; EC 2.7.10.2]
- Ikbkb (114705738): inhibitor of nuclear factor kappa-B kinase subunit beta isoform X1 [K07209; EC 2.7.11.10]
- 114705846: RT1 class I histocompatibility antigen, AA alpha chain-like isoform X1 [K06751]
- Itpr3 (114706123): inositol 1,4,5-trisphosphate receptor type 3 [K04960]
- Bak1 (114706143): bcl-2 homologous antagonist/killer isoform X1 [K14021]
- Cdkn1a (114706157): cyclin-dependent kinase inhibitor 1 [K06625]
- Mapk13 (114706162): mitogen-activated protein kinase 13 [K04441; EC 2.7.11.24]
- Mapk14 (114706165): mitogen-activated protein kinase 14 isoform X1 [K04441; EC 2.7.11.24]
- Ikbkg (114706175): NF-kappa-B essential modulator isoform X1 [K07210]
- Chuk (114706431): inhibitor of nuclear factor kappa-B kinase subunit alpha isoform X1 [K04467; EC 2.7.11.10]
- Map1lc3a (114706510): microtubule-associated proteins 1A/1B light chain 3A [K10435]
- E2f1 (114706553): LOW QUALITY PROTEIN: transcription factor E2F1 [K17454]
- Pik3r3 (114706924): phosphatidylinositol 3-kinase regulatory subunit gamma isoform X1 [K02649]
- Fgf2 (114707170): fibroblast growth factor 2 isoform X1 [K18497]
- Rac1 (114707535): ras-related C3 botulinum toxin substrate 1 isoform X1 [K04392]
- Calml6 (114708260): LOW QUALITY PROTEIN: calmodulin-like protein 6 [K02183]
- Gnb1 (114708288): guanine nucleotide-binding protein G(I)/G(S)/G(T) subunit beta-1 [K04536]
- Rps27a (114708319): ubiquitin-40S ribosomal protein S27a [K02977]
- Itpr2 (114708393): inositol 1,4,5-trisphosphate receptor type 2 isoform X1 [K04959]
- Pik3cg (114708453): phosphatidylinositol 4,5-bisphosphate 3-kinase catalytic subunit gamma isoform [K21289; EC 2.7.1.153]
- Kras (114708477): GTPase KRas isoform X2 [K07827]
- Irf9 (114708668): interferon regulatory factor 9 isoform X1 [K04693]
- Nfatc4 (114708726): nuclear factor of activated T-cells, cytoplasmic 4 [K17334]
- 114708768: calmodulin-4-like [K02183]
- Calml3 (114708779): calmodulin-like protein 3 [K02183]
- Tnfrsf1a (114708799): LOW QUALITY PROTEIN: tumor necrosis factor receptor superfamily member 1A [K03158]
- Gnb3 (114708827): guanine nucleotide-binding protein G(I)/G(S)/G(T) subunit beta-3 isoform X1 [K07825]
- 114709020: cytochrome c [K08738]
- 114709086: guanine nucleotide-binding protein G(I)/G(S)/G(O) subunit gamma-5-like [K04542]
- Calm2 (114709209): calmodulin-2 [K02183]
- Ccr4 (114709238): LOW QUALITY PROTEIN: C-C chemokine receptor type 4 [K04179]
- Mtor (114709670): LOW QUALITY PROTEIN: serine/threonine-protein kinase mTOR [K07203; EC 2.7.11.1]
- Ubc (114710194): LOW QUALITY PROTEIN: polyubiquitin-C [K08770]
- Lyn (114710233): tyrosine-protein kinase Lyn isoform X1 [K05854; EC 2.7.10.2]
- 114710287: cytochrome c [K08738]
- Jak2 (114710385): tyrosine-protein kinase JAK2 [K04447; EC 2.7.10.2]
- 114710523: mitogen-activated protein kinase 1-like [K04371; EC 2.7.11.24]
- Crebbp (114710614): E1A/CREB-binding protein [K04498; EC 2.3.1.48]
- 119086111: cell surface glycoprotein CD200 receptor [K21668]

[Compounds on the reference map, across all species]
Calcium cation; Diacylglycerol; Phosphatidylethanolamine; D-myo-Inositol 1,4,5-trisphosphate; Phosphatidylinositol-3,4,5-trisphosphate

[Diseases]
- Kaposi sarcoma (H00041)

[Related pathways]
- MAPK signaling pathway; NF-kappa B signaling pathway; Cell cycle; p53 signaling pathway; Autophagy - animal; Endocytosis; PI3K-Akt signaling pathway; Apoptosis; Wnt signaling pathway; Complement and coagulation cascades; Toll-like receptor signaling pathway; JAK-STAT signaling pathway; Natural killer cell mediated cytotoxicity; TNF signaling pathway
